One subsystem of KBase model GCF_000217715.1, a genome-scale metabolic model of Halopiger xanaduensis SH-6: 5 reactions and 3 genes.
The model file names no subsystems; reactions are grouped by the subsystem or pathway that their identifiers have in BiGG, VMH, KEGG or MetaCyc, so a group may be only a fragment of its pathway.

1. 5,10-methylenetetrahydrofolate:NADP+ oxidoreductase, EC 1.5.1.5
   NADP + 5-10-Methylenetetrahydrofolate ⇌ NADPH + 5-10-Methenyltetrahydrofolate  (cytosol)
   Genes: HALXA_RS11945
   KEGG R01220

2. 5,10-Methenyltetrahydrofolate 5-hydrolase(decyclizing), EC 3.5.4.9
   H2O + 5-10-Methenyltetrahydrofolate ⇌ H+ + 10-Formyltetrahydrofolate  (cytosol)
   Genes: HALXA_RS11945
   KEGG R01655

3. 5,6,7,8-Tetrahydrofolate:NADP+ oxidoreductase, EC 1.5.1.3
   NADP + Tetrahydrofolate ⇌ NADPH + H+ + Dihydrofolate  (cytosol)
   Genes: HALXA_RS11860 or folP [HALXA_RS13095]
   KEGG R00939

4. Dihydrofolate:NADP+ oxidoreductase, EC 1.5.1.3
   NADP + Dihydrofolate ⇌ NADPH + H+ + Folate  (cytosol)
   Genes: HALXA_RS11860 or folP [HALXA_RS13095]
   KEGG R02236

5. 5-methyltetrahydrofolate:NAD+ oxidoreductase, EC 1.5.1.20
   NADH + H+ + 5-10-Methylenetetrahydrofolate → NAD + 5-Methyltetrahydrofolate  (cytosol)
   KEGG R07168

Genes: HALXA_RS11945, HALXA_RS11860, folP

Subsystem: One carbon pool by folate